DTDP-L-rhamnose biosynthesis in Wenyingzhuangia fucanilytica

Class: Carbohydrate biosynthesis. Proteins placed by automatic annotation (unreviewed entries).

Member: dTDP-4-dehydrorhamnose 3,5-epimerase (EC 5.1.3.13). Genes: AXE80_11320 (A0A1B1Y7X2)
  dTDP-4-dehydro-6-deoxy-alpha-D-glucose = dTDP-4-dehydro-beta-L-rhamnose [RHEA:16969]
Member: dTDP-4-dehydrorhamnose reductase (EC 1.1.1.133). Genes: AXE80_11325 (A0A1B1Y7T4)
  dTDP-beta-L-rhamnose + NADP(+) = dTDP-4-dehydro-beta-L-rhamnose + NADPH + H(+) [RHEA:21796]
